L-methionine biosynthesis via de novo pathway in Mucilaginibacter psychrotolerans

Class: Amino-acid biosynthesis. Proteins placed by automatic annotation (unreviewed entries).

Sub-pathway: L-homocysteine from O-succinyl-L-homoserine
Step 1 of 1. Genes: metZ (E2R66_04675, A0A4Y8SLU6)
  O-succinyl-L-homoserine + hydrogen sulfide = L-homocysteine + succinate [RHEA:27826]

Sub-pathway: L-homoserine from L-aspartate
Step 1 of 3: aspartate kinase (EC 2.7.2.4). Genes: E2R66_21220 (A0A4Y8S810), E2R66_18165 (A0A4Y8S970)
  L-aspartate + ATP = 4-phospho-L-aspartate + ADP [RHEA:23776]
Step 1 of 3: aspartate kinase (EC 2.7.2.4); homoserine dehydrogenase (EC 1.1.1.3). Genes: thrA (E2R66_26525, A0A4Y8S2M9)
  L-aspartate + ATP = 4-phospho-L-aspartate + ADP [RHEA:23776]
  L-homoserine + NAD(+) = L-aspartate 4-semialdehyde + NADH + H(+) [RHEA:15757]
  L-homoserine + NADP(+) = L-aspartate 4-semialdehyde + NADPH + H(+) [RHEA:15761]
Step 2 of 3: aspartate-semialdehyde dehydrogenase (EC 1.2.1.11). Genes: asd (E2R66_14225, A0A4Y8SCT8)
  L-aspartate 4-semialdehyde + phosphate + NADP(+) = 4-phospho-L-aspartate + NADPH + H(+) [RHEA:24284]
Step 3 of 3: homoserine dehydrogenase (EC 1.1.1.3). Genes: E2R66_04315 (A0A4Y8SLN9)
  L-homoserine + NADP(+) = L-aspartate 4-semialdehyde + NADPH + H(+) [RHEA:15761]

Sub-pathway: L-methionine from L-homocysteine (MetH route)
Step 1 of 1: methionine synthase (EC 2.1.1.13). Genes: metH (E2R66_15515, A0A4Y8SD79)
  (6S)-5-methyl-5,6,7,8-tetrahydrofolate + L-homocysteine = (6S)-5,6,7,8-tetrahydrofolate + L-methionine [RHEA:11172]

Sub-pathway: O-acetyl-L-homoserine from L-homoserine
Step 1 of 1: homoserine O-acetyltransferase (EC 2.3.1.31). Genes: metX (E2R66_04320, A0A4Y8SL26)
  L-homoserine + acetyl-CoA = O-acetyl-L-homoserine + CoA [RHEA:13701]
